Organism: Rhizobium altiplani. Proteins placed by automatic annotation (unreviewed entries).

Sub-pathway: malonyl-CoA from acetyl-CoA
Step 1 of 1: biotin carboxylase (EC 6.3.4.14). Genes: AS026_37280 (A0A120FNN6)
  N(6)-biotinyl-L-lysyl-[protein] + hydrogencarbonate + ATP = N(6)-carboxybiotinyl-L-lysyl-[protein] + ADP + phosphate + H(+) [RHEA:13501]
Step 1 of 1: acetyl-CoA carboxytransferase (EC 2.1.3.15). Genes: accA (AS026_21355, A0A109J4H2), accD (AS026_16690, A0A109J822)
  N(6)-carboxybiotinyl-L-lysyl-[protein] + acetyl-CoA = N(6)-biotinyl-L-lysyl-[protein] + malonyl-CoA [RHEA:54728]

Pathway: malonyl-CoA biosynthesis (lipid metabolism) in Rhizobium altiplani.
